MapMan bin: DNA damage response > DNA damage tolerance (DDT) pathways > dCMP transferase *(REV1)
Species: Solanum tuberosum
Database: MapMan bin assignment (Mercator4 v7, UniTato)
Identifier: 13.3.2
Parent bin: DNA damage response > DNA damage tolerance (DDT) pathways

Genes assigned to this bin (1):
- Soltu.DM.01G046870
